superpathway of L-isoleucine biosynthesis I

Organism: Solanum melongena
Source: EggplantCyc enzyme list, placed on PMN pathways by enzyme name (computationally predicted pathway/genome database)

Identifier: PWY-3001
Pathway class: L-isoleucine Biosynthesis
Sub-pathways: L-isoleucine biosynthesis I (from threonine); L-threonine biosynthesis; L-homoserine biosynthesis; L-aspartate biosynthesis
Linked pathways: oxaloacetate -> TCA cycle I (prokaryotic)
Evidence in the reference record: computational

Summary (from the reference record of this pathway):
In AraCyc: This pathway has been computationally predicted to exist in Arabidopsis thaliana and has been filtered through a preliminary screen of human curation, during which it was assessed, based on various cues found in the literature (e.g.: chemical compounds found in Arabidopsis; mention of pathway/reactions), that the pathway might be relevant in Arabidopsis. Nevertheless, its existence in Arabidopsis requires to be experimentally ascertained. Further curation will ensue to confirm the first pass of validation.

Steps:
[L-aspartate biosynthesis]
1. oxaloacetate + L-glutamate <=> L-aspartate + 2-oxoglutarate (EC 2.6.1.1; ASPAMINOTRANS-RXN)
   enzyme: aspartate transaminase, encoded by SME2.5_01892.1_G00001.1, SME2.5_15900.1_G00002.1, SME2.5_17600.1_G00002.1, SME2.5_31079.1_G00001.1, SME2.5_31219.1_G00001.1, SME2.5_00423.1_G00005.1, SME2.5_05064.1_G00006.1, SME2.5_05918.1_G00003.1, SME2.5_06183.1_G00003.1, SME2.5_07498.1_G00004.1, SME2.5_01332.1_G00008.1
[L-homoserine biosynthesis]
2. L-aspartate + ATP => L-aspartyl-4-phosphate + ADP (EC 2.7.2.4; ASPARTATEKIN-RXN)
   enzyme: aspartate kinase, encoded by SME2.5_00210.1_G00010.1, SME2.5_00210.1_G00012.1, SME2.5_00005.1_G00028.1, SME2.5_01725.1_G00007.1
3. L-aspartyl-4-phosphate + NADPH + H+ <=> L-aspartate 4-semialdehyde + phosphate + NADP+ (EC 1.2.1.11; ASPARTATE-SEMIALDEHYDE-DEHYDROGENASE-RXN)
   enzyme: aspartate-semialdehyde dehydrogenase, encoded by SME2.5_00005.1_G00027.1
4. L-aspartate 4-semialdehyde + NAD(P)H + H+ => L-homoserine + NAD(P)+ (EC 1.1.1.3; HOMOSERDEHYDROG-RXN)
   enzyme: homoserine dehydrogenase, encoded by SME2.5_14992.1_G00001.1, SME2.5_00210.1_G00007.1, SME2.5_00210.1_G00010.1, SME2.5_00210.1_G00012.1, SME2.5_06406.1_G00002.1, SME2.5_01725.1_G00007.1
[L-threonine biosynthesis]
5. L-homoserine + ATP => H+ + O-phospho-L-homoserine + ADP (EC 2.7.1.39; HOMOSERKIN-RXN)
   enzyme: homoserine kinase, encoded by SME2.5_16001.1_G00002.1, SME2.5_19892.1_G00001.1, SME2.5_21815.1_G00001.1, SME2.5_06472.1_G00002.1
6. O-phospho-L-homoserine + H2O => phosphate + L-threonine (EC 4.2.3.1; THRESYN-RXN)
   enzyme: threonine synthase, encoded by SME2.5_00068.1_G00016.1, SME2.5_00007.1_G00028.1
[L-isoleucine biosynthesis I (from threonine)]
7. L-threonine => (Z)-2-aminobutenoate + H2O (RXN-15122)
   enzyme: threonine deaminase, encoded by SME2.5_00162.1_G00020.1, SME2.5_00162.1_G00021.1, SME2.5_00162.1_G00022.1, SME2.5_30568.1_G00001.1, SME2.5_03336.1_G00007.1, SME2.5_00228.1_G00002.1, SME2.5_03745.1_G00001.1, SME2.5_07653.1_G00001.1, SME2.5_07653.1_G00002.1, SME2.5_01301.1_G00002.1
8. (Z)-2-aminobutenoate => 2-iminobutanoate (RXN-15121; spontaneous)
9. 2-iminobutanoate + H2O => 2-oxobutanoate + ammonium (EC 3.5.99.10; RXN-15123; spontaneous)
   follows step 7
10. H+ + pyruvate + 2-oxobutanoate => (S)-2-aceto-2-hydroxybutanoate + CO2 (EC 2.2.1.6; ACETOOHBUTSYN-RXN)
   no enzyme is linked to this step in the database
   follows step 7
11. H+ + (S)-2-aceto-2-hydroxybutanoate + NADPH => (R)-2,3-dihydroxy-3-methylpentanoate + NADP+ (EC 1.1.1.86; ACETOOHBUTREDUCTOISOM-RXN)
   no enzyme is linked to this step in the database
12. (R)-2,3-dihydroxy-3-methylpentanoate => (3S)-3-methyl-2-oxopentanoate + H2O (EC 4.2.1.9; DIHYDROXYMETVALDEHYDRAT-RXN)
   no enzyme is linked to this step in the database
13. L-glutamate + (3S)-3-methyl-2-oxopentanoate => L-isoleucine + 2-oxoglutarate (EC 2.6.1.42; BRANCHED-CHAINAMINOTRANSFERILEU-RXN)
   no enzyme is linked to this step in the database

Genes (35): SME2.5_01892.1_G00001.1, SME2.5_15900.1_G00002.1, SME2.5_17600.1_G00002.1, SME2.5_31079.1_G00001.1, SME2.5_31219.1_G00001.1, SME2.5_00423.1_G00005.1, SME2.5_05064.1_G00006.1, SME2.5_05918.1_G00003.1, SME2.5_06183.1_G00003.1, SME2.5_07498.1_G00004.1, SME2.5_01332.1_G00008.1, SME2.5_00210.1_G00010.1, SME2.5_00210.1_G00012.1, SME2.5_00005.1_G00028.1, SME2.5_01725.1_G00007.1, SME2.5_00005.1_G00027.1, SME2.5_14992.1_G00001.1, SME2.5_00210.1_G00007.1, SME2.5_06406.1_G00002.1, SME2.5_16001.1_G00002.1, SME2.5_19892.1_G00001.1, SME2.5_21815.1_G00001.1, SME2.5_06472.1_G00002.1, SME2.5_00068.1_G00016.1, SME2.5_00007.1_G00028.1, SME2.5_00162.1_G00020.1, SME2.5_00162.1_G00021.1, SME2.5_00162.1_G00022.1, SME2.5_30568.1_G00001.1, SME2.5_03336.1_G00007.1, SME2.5_00228.1_G00002.1, SME2.5_03745.1_G00001.1, SME2.5_07653.1_G00001.1, SME2.5_07653.1_G00002.1, SME2.5_01301.1_G00002.1
